Cysteine biosynthesis in secondary endosymbiont of Ctenarytaina eucalypti

Genome GCF_000287335.1 (Gammaproteobacteria); 7 of 8 orthologous groups present.

- CysN, Sulfate adenylyltransferase large subunit (COG2895; EC 2.7.7.4): A359_RS00610 (WP_014887847.1, 475 aa)
  sulfate + ATP + H(+) = adenosine 5'-phosphosulfate + diphosphate
- CysC, Adenylylsulfate kinase (COG0529; EC 2.7.1.25): A359_RS00605 (WP_014887846.1, 206 aa)
  adenosine 5'-phosphosulfate + ATP = 3'-phosphoadenylyl sulfate + ADP + H(+)
- CysH, Phosphoadenylyl sulfate (PAPS) reductase (COG0175; EC 1.8.4.8): A359_RS00615 (WP_014887848.1, 302 aa), A359_RS00625 (WP_014887850.1, 244 aa)
  [thioredoxin]-disulfide + sulfite + adenosine 3',5'-bisphosphate + 2 H(+) = [thioredoxin]-dithiol + 3'-phosphoadenylyl sulfate
- CysJ, Sulfite reductase alpha subunit (flavoprotein) (COG0369; EC 1.8.1.2): A359_RS00635 (WP_014887852.1, 602 aa)
  hydrogen sulfide + 3 NADP(+) + 3 H2O = sulfite + 3 NADPH + 4 H(+)
- CysI, Sulfite reductase beta subunit (hemoprotein) (COG0155; EC 1.8.1.2): A359_RS00630 (WP_014887851.1, 566 aa)
  hydrogen sulfide + 3 NADP(+) + 3 H2O = sulfite + 3 NADPH + 4 H(+)
- CysE, Serine acetyltransferase (COG1045; EC 2.3.1.30): A359_RS00930 (WP_014887920.1, 271 aa)
  L-serine + acetyl-CoA = O-acetyl-L-serine + CoA
- CysK, Cysteine synthase (COG0031; EC 2.5.1.47): A359_RS03015 (WP_014888381.1, 321 aa)
  O-acetyl-L-serine + hydrogen sulfide = L-cysteine + acetate
Not found in this genome: MET3 (COG2046)
